L-glutamate degradation via mesaconate pathway in Planotetraspora thailandica

Class: Amino-acid degradation. Proteins placed by automatic annotation (unreviewed entries).

Sub-pathway: acetate and pyruvate from L-glutamate
Step 2 of 4: methylaspartate ammonia-lyase (EC 4.3.1.2). Genes: Pth03_43580 (A0A8J3XWZ8)
  (2S,3S)-3-methyl-L-aspartate = mesaconate + NH4(+) [RHEA:12829]
